MapMan bin: Cellular respiration > oxidative phosphorylation > NADH dehydrogenase complex > non-core modules > component NDUFC2/B14.5b
Species: Spirodela polyrhiza
Database: MapMan bin assignment (MapMan store resource 545)
Identifier: 2.4.1.4.7
Parent bin: Cellular respiration > oxidative phosphorylation > NADH dehydrogenase complex > non-core modules

Genes assigned to this bin (1):
- spipo8g0066100
